# Vesicle trafficking > anterograde trafficking > Coat protein II (COPII) coatomer machinery > coat protein recruiting > Sar1-GTPase-regulating protein (Sec16)

Organism: Solanum lycopersicum
Source: MapMan bin assignment (MapMan store resource 539)

Genes assigned to this bin (2):
- LOC101258084 (protein transport protein SEC16B homolog)
- Solyc08g007340

Identifier: 22.1.1.2.3
Parent bin: Vesicle trafficking > anterograde trafficking > Coat protein II (COPII) coatomer machinery > coat protein recruiting
